Pathway: Ubiquitin mediated proteolysis - Anser cygnoides (swan goose)
KEGG pathway acyg04120
Organism: Anser cygnoides (swan goose) (Eukaryotes > Animals > Birds > Anseriformes)
Genes are placed on KEGG's reference pathway by orthology. The organism may not use every step.
Class: Genetic Information Processing > Folding, sorting and degradation

Genes
  UBE2R2 (106045180): ubiquitin-conjugating enzyme E2 R2 [K02207; EC 2.3.2.23]
  CDC34 (106049091): ubiquitin-conjugating enzyme E2 R1 isoform X1 [K02207; EC 2.3.2.23]
  125179685: ubiquitin-conjugating enzyme E2 R2-like [K02207; EC 2.3.2.23]
  UBA52 (125180715): ubiquitin-60S ribosomal protein L40 [K02927]
  RPS27A (106042252): ubiquitin-40S ribosomal protein S27a [K02977]
  SKP1 (106032826): S-phase kinase-associated protein 1 [K03094]
  TRAF6 (106044346): TNF receptor-associated factor 6 [K03175; EC 2.3.2.27]
  UBA7 (106048774): LOW QUALITY PROTEIN: ubiquitin-like modifier-activating enzyme 7 [K03178; EC 6.2.1.45]
  UBA1 (136787431): LOW QUALITY PROTEIN: ubiquitin-like modifier-activating enzyme 1 [K03178; EC 6.2.1.45]
  CUL1 (106048734): cullin-1 [K03347]
  ANAPC1 (106042284): anaphase-promoting complex subunit 1 isoform X2 [K03348]
  ANAPC2 (106037046): anaphase-promoting complex subunit 2 [K03349]
  CDC27 (106045952): cell division cycle protein 27 homolog isoform X1 [K03350]
  ANAPC4 (106035888): anaphase-promoting complex subunit 4 isoform X2 [K03351]
  ANAPC5 (106031148): anaphase-promoting complex subunit 5 isoform X2 [K03352]
  CDC16 (106046426): LOW QUALITY PROTEIN: cell division cycle protein 16 homolog [K03353]
  ANAPC7 (106031154): anaphase-promoting complex subunit 7 isoform X1 [K03354]
  CDC23 (106032720): cell division cycle protein 23 homolog [K03355]
  ANAPC10 (106032217): anaphase-promoting complex subunit 10 isoform X1 [K03357]
  ANAPC10 (136786279): anaphase-promoting complex subunit 10 [K03357]
  ANAPC11 (136786632): anaphase-promoting complex subunit 11 [K03358]
  CDC26 (125181061): anaphase-promoting complex subunit CDC26 [K03359]
  FBXW11 (106034370): F-box/WD repeat-containing protein 11 isoform X1 [K03362]
  BTRC (106034939): F-box/WD repeat-containing protein 1A isoform X1 [K03362]
  CDC20 (106034064): cell division cycle protein 20 homolog [K03363]
  FZR1 (106045690): fizzy-related protein homolog [K03364]
  RBX1 (106035919): E3 ubiquitin-protein ligase RBX1 [K03868; EC 2.3.2.32]
  CUL3 (106036234): cullin-3 isoform X2 [K03869]
  CUL2 (106045299): cullin-2 isoform X3 [K03870]
  ELOC (106030590): elongin-C [K03872]
  ELOB (106033858): elongin-B [K03873]
  SKP2 (106036387): S-phase kinase-associated protein 2 [K03875]
  MAP3K1 (106035615): mitogen-activated protein kinase kinase kinase 1 [K04416; EC 2.7.11.25]
  SIAH1 (106039576): E3 ubiquitin-protein ligase SIAH1 isoform X1 [K04506; EC 2.3.2.27]
  UBE2L3 (106031268): ubiquitin-conjugating enzyme E2 L3 [K04552; EC 2.3.2.23]
  UBE2L6 (125180357): ubiquitin-conjugating enzyme E2-18 kDa-like isoform X1 [K04552; EC 2.3.2.23]
  UBE2J2 (106044320): ubiquitin-conjugating enzyme E2 J2 [K04554; EC 2.3.2.23]
  UBE2G2 (106039252): ubiquitin-conjugating enzyme E2 G2 isoform X1 [K04555; EC 2.3.2.23]
  PRKN (106039539): E3 ubiquitin-protein ligase parkin isoform X1 [K04556; EC 2.3.2.31]
  UBE2K (106039104): ubiquitin-conjugating enzyme E2 K isoform X1 [K04649; EC 2.3.2.23]
  SMURF1 (106032079): E3 ubiquitin-protein ligase SMURF1 isoform X5 [K04678; EC 2.3.2.26]
  SMURF2 (106034639): E3 ubiquitin-protein ligase SMURF2 isoform X1 [K04678; EC 2.3.2.26]
  SOCS1 (106041226): suppressor of cytokine signaling 1 [K04694]
  SOCS3 (106046730): suppressor of cytokine signaling 3 [K04696]
  PIAS1 (106043659): E3 SUMO-protein ligase PIAS1 isoform X1 [K04706; EC 2.3.2.-]
  CBL (106039784): E3 ubiquitin-protein ligase CBL [K04707; EC 2.3.2.27]
  XIAP (106038586): E3 ubiquitin-protein ligase XIAP [K04725; EC 2.3.2.27]
  WWP2 (106046602): NEDD4-like E3 ubiquitin-protein ligase WWP2 isoform X1 [K05630; EC 2.3.2.26]
  ITCH (106045424): E3 ubiquitin-protein ligase Itchy homolog [K05632; EC 2.3.2.26]
  WWP1 (106030549): NEDD4-like E3 ubiquitin-protein ligase WWP1 isoform X1 [K05633; EC 2.3.2.26]
  MDM2 (106046963): E3 ubiquitin-protein ligase Mdm2 isoform X5 [K06643; EC 2.3.2.27]
  UBE2C (125180430): ubiquitin-conjugating enzyme E2 C [K06688; EC 2.3.2.23]
  UBE2D1 (106030482): ubiquitin-conjugating enzyme E2 D1 isoform X2 [K06689; EC 2.3.2.23]
  UBE2D2 (106042740): ubiquitin-conjugating enzyme E2 D2 [K06689; EC 2.3.2.23]
  UBE2D3 (106045338): ubiquitin-conjugating enzyme E2 D3 isoform X2 [K06689; EC 2.3.2.23]
  RHOBTB1 (106031406): rho-related BTB domain-containing protein 1 isoform X1 [K07868]
  RHOBTB2 (106049701): rho-related BTB domain-containing protein 2 [K07868]
  125180665: rho-related BTB domain-containing protein 2-like isoform X1 [K07868]
  MID1 (106042568): E3 ubiquitin-protein ligase Midline-1 [K08285; EC 2.3.2.27]
  UBB (106031182): ubiquitin B/C [K08770]
  UBC (106045781): ubiquitin [K08770]
  STUB1 (106033344): E3 ubiquitin-protein ligase CHIP [K09561; EC 2.3.2.27]
  106044181: protein PML [K10054; EC 2.3.2.-]
  PML (106044208): E3 SUMO-protein ligase PML [K10054; EC 2.3.2.-]
  FBXO2 (106040233): F-box only protein 2 [K10099]
  DDB2 (106043656): DNA damage-binding protein 2 isoform X3 [K10140]
  COP1 (106042474): E3 ubiquitin-protein ligase COP1 [K10143; EC 2.3.2.27]
  RCHY1 (106035121): RING finger and CHY zinc finger domain-containing protein 1 [K10144; EC 2.3.2.27]
  RRP8 (106029367): ribosomal RNA-processing protein 8 isoform X2 [K10260]
  FBXW7 (106032251): F-box/WD repeat-containing protein 7 isoform X1 [K10260]
  FBXW8 (106045557): F-box/WD repeat-containing protein 8 [K10264]
  FBXO4 (106036385): F-box only protein 4 [K10291]
  106037125: kelch-like protein 13 [K10447]
  KLHL13 (106037430): kelch-like protein 13 isoform X1 [K10447]
  KEAP1 (136788255): kelch-like protein 19 [K10456]
  ERCC8 (106035650): DNA excision repair protein ERCC-8 isoform X1 [K10570]
  DET1 (106036480): DET1 homolog [K10571]
  UBE2A (106037680): ubiquitin-conjugating enzyme E2 A [K10573; EC 2.3.2.23]
  UBE2B (106032769): ubiquitin-conjugating enzyme E2 B [K10574; EC 2.3.2.23]
  UBE2G1 (106041415): ubiquitin-conjugating enzyme E2 G1 isoform X1 [K10575; EC 2.3.2.23]
  UBE2H (106048927): ubiquitin-conjugating enzyme E2 H isoform X1 [K10576; EC 2.3.2.23]
  UBE2I (106046040): SUMO-conjugating enzyme UBC9 isoform X2 [K10577]
  UBE2J1 (106035404): ubiquitin-conjugating enzyme E2 J1 [K10578; EC 2.3.2.23]
  136788661: NEDD8-conjugating enzyme Ubc12 [K10579; EC 2.3.2.34]
  136789339: NEDD8-conjugating enzyme Ubc12 [K10579; EC 2.3.2.34]
  UBE2N (106036959): ubiquitin-conjugating enzyme E2 N isoform X2 [K10580; EC 2.3.2.23]
  UBE2O (106034705): (E3-independent) E2 ubiquitin-conjugating enzyme isoform X2 [K10581; EC 2.3.2.24]
  UBE2Q2 (106033631): ubiquitin-conjugating enzyme E2 Q2 isoform X1 [K10582; EC 2.3.2.23]
  UBE2Q1 (106048512): ubiquitin-conjugating enzyme E2 Q1 [K10582; EC 2.3.2.23]
  UBE2QL1 (125184347): ubiquitin-conjugating enzyme E2Q-like protein 1 [K10582; EC 2.3.2.23]
  136788806: LOW QUALITY PROTEIN: ubiquitin-conjugating enzyme E2 S-like [K10583; EC 2.3.2.23]
  136789418: LOW QUALITY PROTEIN: ubiquitin-conjugating enzyme E2 S-like [K10583; EC 2.3.2.23]
  UBE2Z (106048343): ubiquitin-conjugating enzyme E2 Z isoform X2 [K10585; EC 2.3.2.23]
  BIRC6 (106029549): baculoviral IAP repeat-containing protein 6 isoform X1 [K10586; EC 2.3.2.23]
  UBE3A (106035720): ubiquitin-protein ligase E3A isoform X1 [K10587; EC 2.3.2.26]
  UBE3B (106031080): ubiquitin-protein ligase E3B isoform X1 [K10588; EC 2.3.2.26]
  UBE3C (106038908): ubiquitin-protein ligase E3C isoform X2 [K10589; EC 2.3.2.26]
  TRIP12 (106036197): E3 ubiquitin-protein ligase TRIP12 isoform X1 [K10590; EC 2.3.2.26]
  NEDD4 (106033792): E3 ubiquitin-protein ligase NEDD4 isoform X2 [K10591; EC 2.3.2.26]
  HUWE1 (106029526): LOW QUALITY PROTEIN: E3 ubiquitin-protein ligase HUWE1 [K10592; EC 2.3.2.26]
  UBR5 (106035271): E3 ubiquitin-protein ligase UBR5 isoform X1 [K10593; EC 2.3.2.26]
  HERC1 (106033763): probable E3 ubiquitin-protein ligase HERC1 isoform X1 [K10594; EC 2.3.2.26]
  HERC2 (106035710): E3 ubiquitin-protein ligase HERC2 isoform X1 [K10595; EC 2.3.2.26]
  UBE4A (125182758): ubiquitin conjugation factor E4 A [K10596; EC 2.3.2.27]
  UBE4B (106044292): ubiquitin conjugation factor E4 B isoform X1 [K10597; EC 2.3.2.27]
  PPIL2 (106031431): RING-type E3 ubiquitin-protein ligase PPIL2 [K10598; EC 5.2.1.8]
  PRPF19 (106048280): pre-mRNA-processing factor 19 [K10599; EC 2.3.2.27]
  UBOX5 (106036711): RING finger protein 37 isoform X1 [K10600; EC 2.3.2.27]
  SYVN1 (106029455): E3 ubiquitin-protein ligase synoviolin [K10601; EC 2.3.2.27]
  136788858: E3 ubiquitin-protein ligase synoviolin-like [K10601; EC 2.3.2.27]
  NHLRC1 (106041689): E3 ubiquitin-protein ligase NHLRC1 [K10602; EC 2.3.2.27]
  MGRN1 (106033358): E3 ubiquitin-protein ligase MGRN1 isoform X1 [K10604; EC 2.3.2.27]
  BRCA1 (106048796): breast cancer type 1 susceptibility protein isoform X1 [K10605; EC 2.3.2.27]
  FANCL (106036660): E3 ubiquitin-protein ligase FANCL isoform X1 [K10606; EC 2.3.2.27]
  TRIM32 (106037079): E3 ubiquitin-protein ligase TRIM32 [K10607; EC 2.3.2.27]
  TRIM37 (106045802): E3 ubiquitin-protein ligase TRIM37 isoform X1 [K10608; EC 2.3.2.27]
  CUL4B (106038578): cullin-4B [K10609]
  CUL4A (106046445): cullin-4A isoform X1 [K10609]
  DDB1 (106048274): DNA damage-binding protein 1 [K10610]
  RNF7 (106036209): RING-box protein 2 isoform X1 [K10611]
  CUL5 (106047547): cullin-5 isoform X1 [K10612]
  106046091: probable E3 ubiquitin-protein ligase HERC3 isoform X1 [K10614; EC 2.3.2.26]
  HERC4 (106031070): probable E3 ubiquitin-protein ligase HERC4 isoform X1 [K10615; EC 2.3.2.26]
  UBA2 (106033237): SUMO-activating enzyme subunit 2 isoform X1 [K10685; EC 6.2.1.45]
  UBA3 (106035439): NEDD8-activating enzyme E1 catalytic subunit isoform X1 [K10686; EC 6.2.1.64]
  UBE2F (106034524): NEDD8-conjugating enzyme UBE2F isoform X1 [K10687; EC 2.3.2.34]
  UBE2W (106030591): ubiquitin-conjugating enzyme E2 W [K10688; EC 2.3.2.23, 2.3.2.25]
  UBA6 (106043966): ubiquitin-like modifier-activating enzyme 6 [K10699; EC 6.2.1.45]
  ANAPC13 (106039256): anaphase-promoting complex subunit 13 [K12456]
  NEDD4L (106044905): E3 ubiquitin-protein ligase NEDD4-like isoform X2 [K13305; EC 2.3.2.26]
  BIRC2 (106034170): baculoviral IAP repeat-containing protein 2 [K16060]
  BIRC7 (106040802): baculoviral IAP repeat-containing protein 7 isoform X1 [K16061]
  106037312: E3 SUMO-protein ligase PIAS2 isoform X1 [K16063; EC 2.3.2.-]
  PIAS2 (125179637): E3 SUMO-protein ligase PIAS2 isoform X1 [K16063; EC 2.3.2.-]
  PIAS3 (125184690): LOW QUALITY PROTEIN: E3 SUMO-protein ligase PIAS3 [K16064; EC 2.3.2.-]
  PIAS4 (106044995): E3 SUMO-protein ligase PIAS4 [K16065; EC 2.3.2.27]
  UBE2E3 (106030044): ubiquitin-conjugating enzyme E2 E3 isoform X1 [K20217; EC 2.3.2.23]
  UBE2E2 (106030278): ubiquitin-conjugating enzyme E2 E2 [K20217; EC 2.3.2.23]
  UBE2E1 (106030281): ubiquitin-conjugating enzyme E2 E1 isoform X1 [K20217; EC 2.3.2.23]
  CBLB (106038875): E3 ubiquitin-protein ligase CBL-B isoform X1 [K22517; EC 2.3.2.27]
  ANAPC15 (125180862): anaphase-promoting complex subunit 15 [K25228]
  ANAPC16 (106031350): anaphase-promoting complex subunit 16 [K25229]
